# Protein modification > phosphorylation > TKL protein kinase superfamily > protein kinase (MAP3K-RAF)

Organism: Ananas comosus
Source: MapMan bin assignment (PLAZA 5.0)

Genes assigned to this bin (36):
Aco001079, Aco003437, Aco006025, Aco006170, Aco007358, Aco009694, Aco011370, Aco013704, Aco015231, Aco016410, Aco018099, Aco020615, Aco025759, LOC109703490, LOC109706532, LOC109709676, LOC109710809, LOC109711018, LOC109711492, LOC109713074, LOC109714365, LOC109716790, LOC109717490, LOC109718087, LOC109718584,
LOC109720212, LOC109720434, LOC109720924, LOC109721284, LOC109722393, LOC109724605, LOC109724734, LOC109724883, LOC109726179, LOC109726387, LOC109726606

Identifier: 18.4.1.30
Parent bin: Protein modification > phosphorylation > TKL protein kinase superfamily
